Organism: Solirubrobacter pauli. Proteins placed by automatic annotation (unreviewed entries).

Sub-pathway: L-histidine from 5-phospho-alpha-D-ribose 1-diphosphate
Step 1 of 9: ATP phosphoribosyltransferase (EC 2.4.2.17). Genes: hisG (C8N24_5703, A0A660L2M3)
  1-(5-phospho-beta-D-ribosyl)-ATP + diphosphate = 5-phospho-alpha-D-ribose 1-diphosphate + ATP [RHEA:18473]
Step 3 of 9: phosphoribosyl-AMP cyclohydrolase (EC 3.5.4.19); phosphoribosyl-ATP diphosphatase (EC 3.6.1.31). Genes: hisI (C8N24_4542, A0A660L0U2)
  1-(5-phospho-beta-D-ribosyl)-5'-AMP + H2O = 1-(5-phospho-beta-D-ribosyl)-5-[(5-phospho-beta-D-ribosylamino)methylideneamino]imidazole-4-carboxamide [RHEA:20049]
  1-(5-phospho-beta-D-ribosyl)-ATP + H2O = 1-(5-phospho-beta-D-ribosyl)-5'-AMP + diphosphate + H(+) [RHEA:22828]
Step 4 of 9: 1-(5-phosphoribosyl)-5-[(5-phosphoribosylamino)methylideneamino]imidazole-4-carboxamide isomerase (EC 5.3.1.16). Genes: hisA (C8N24_5699, A0A660L371)
  1-(5-phospho-beta-D-ribosyl)-5-[(5-phospho-beta-D-ribosylamino)methylideneamino]imidazole-4-carboxamide = 5-[(5-phospho-1-deoxy-D-ribulos-1-ylimino)methylamino]-1-(5-phospho-beta-D-ribosyl)imidazole-4-carboxamide [RHEA:15469]
Step 5 of 9: imidazole glycerol-phosphate synthase (EC 4.3.2.10). Genes: hisF (C8N24_5697, A0A660L490)
  5-[(5-phospho-1-deoxy-D-ribulos-1-ylimino)methylamino]-1-(5-phospho-beta-D-ribosyl)imidazole-4-carboxamide + L-glutamine = D-erythro-1-(imidazol-4-yl)glycerol 3-phosphate + 5-amino-1-(5-phospho-beta-D-ribosyl)imidazole-4-carboxamide + L-glutamate + H(+) [RHEA:24793]
Step 5 of 9: imidazole glycerol-phosphate synthase (EC 4.3.2.10); glutaminase (EC 3.5.1.2). Genes: hisH (C8N24_5700, A0A660L2W9)
  5-[(5-phospho-1-deoxy-D-ribulos-1-ylimino)methylamino]-1-(5-phospho-beta-D-ribosyl)imidazole-4-carboxamide + L-glutamine = D-erythro-1-(imidazol-4-yl)glycerol 3-phosphate + 5-amino-1-(5-phospho-beta-D-ribosyl)imidazole-4-carboxamide + L-glutamate + H(+) [RHEA:24793]
  L-glutamine + H2O = L-glutamate + NH4(+) [RHEA:15889]
Step 6 of 9: imidazoleglycerol-phosphate dehydratase (EC 4.2.1.19). Genes: hisB (C8N24_5701, A0A660L1D1)
  D-erythro-1-(imidazol-4-yl)glycerol 3-phosphate = 3-(imidazol-4-yl)-2-oxopropyl phosphate + H2O [RHEA:11040]
Step 7 of 9: histidinol-phosphate transaminase (EC 2.6.1.9). Genes: hisC (C8N24_6033, A0A660L240)
  L-histidinol phosphate + 2-oxoglutarate = 3-(imidazol-4-yl)-2-oxopropyl phosphate + L-glutamate [RHEA:23744]
Step 8 of 9: histidinol-phosphatase (EC 3.1.3.15). Genes: C8N24_3654 (A0A660LKI6)
  L-histidinol phosphate + H2O = L-histidinol + phosphate [RHEA:14465]

Not placed at a step:
Other members. Genes: C8N24_5145 (A0A660L1C7), hisZ (C8N24_5704, A0A660L421)

Pathway: L-histidine biosynthesis (amino-acid biosynthesis) in Solirubrobacter pauli.
